MapMan bin: Protein homeostasis > ubiquitin-proteasome system > N-degron pathways > Pro/N-degron pathway > GID ubiquitination complex > N-recognin component GID4/GID10
Species: Ceratophyllum demersum
Database: MapMan bin assignment (PLAZA 5.0)
Identifier: 19.2.1.3.1.4
Parent bin: Protein homeostasis > ubiquitin-proteasome system > N-degron pathways > Pro/N-degron pathway > GID ubiquitination complex

Genes assigned to this bin (2):
- CDE07G0950
- CDE06G1896
